# Styrene degradation - Blautia pseudococcoides
KEGG pathway byl00643
Organism: Blautia pseudococcoides (Prokaryotes > Bacteria > Clostridia > Blautia)
Genes are placed on KEGG's reference pathway by orthology. The organism may not use every step.
Class: Metabolism > Xenobiotics biodegradation and metabolism

Reactions:
Acrylamide => Acrylic acid. Acrylic acid + Ammonia <=> Acrylamide + H2O (R05551, EC 3.5.1.4). Catalysed by amidase: A4V09_07510, A4V09_20970.
2-Phenylacetamide => Phenylacetic acid. 2-Phenylacetamide + H2O <=> Phenylacetic acid + Ammonia (R02540, EC 3.5.1.4). Catalysed by amidase: A4V09_07510, A4V09_20970.
